Gut microbiome atlas model msp_1691: genome-scale metabolic model of unclassified Phascolarctobacterium (metagenomic species pangenome msp_1691)
An automatically built model of a metagenomic species pangenome from the Human Gut Microbiome Atlas. It has no gene rules.

The model has 954 reactions, 1041 metabolites and 0 genes. Metabolites by compartment: cytosol 919, boundary 121, extracellularC 1.
The model file names no subsystems; reactions are grouped by the subsystem or pathway that their identifiers have in BiGG, VMH, KEGG or MetaCyc, so a group may be only a fragment of its pathway.

Subsystems (reactions, genes):
- Reactions with no subsystem: 224, 0
- Transport: 132, 0
- Exchange and demand reactions: 114, 0
- Purine metabolism: 35, 0
- Fatty acid biosynthesis: 23, 0
- Porphyrin and chlorophyll metabolism: 22, 0
- Cysteine and methionine metabolism: 18, 0
- Phenylalanine, tyrosine and tryptophan biosynthesis: 18, 0
- Arginine and proline metabolism: 16, 0
- Pyrimidine metabolism: 15, 0
- Glycine, serine and threonine metabolism: 15, 0
- Glycolysis / Gluconeogenesis: 13, 0
- Terpenoid backbone biosynthesis: 13, 0
- Alanine, aspartate and glutamate metabolism: 12, 0
- Pentose phosphate pathway: 11, 0
- One carbon pool by folate: 11, 0
- Nicotinate and nicotinamide metabolism: 10, 0
- Lysine biosynthesis: 10, 0
- Glycerophospholipid metabolism: 10, 0
- Folate biosynthesis: 9, 0
- Glycerolipid metabolism: 9, 0
- Lipopolysaccharide biosynthesis: 9, 0
- Aminoacyl-tRNA biosynthesis: 9, 0
- Amino sugar and nucleotide sugar metabolism: 8, 0
- Thiamine metabolism: 8, 0
- Peptidoglycan biosynthesis: 8, 0
- Pantothenate and CoA biosynthesis: 7, 0
- Riboflavin metabolism: 7, 0
- Ubiquinone and other terpenoid-quinone biosynthesis: 7, 0
- Glyoxylate and dicarboxylate metabolism: 6, 0
- Biotin metabolism: 6, 0
- Histidine metabolism: 6, 0
- Vitamin B6 metabolism: 5, 0
- Pyruvate metabolism: 5, 0
- Cyanoamino acid metabolism: 5, 0
- Chloroalkane and chloroalkene degradation: 5, 0
- Nitrogen metabolism: 4, 0
- Glutathione metabolism: 4, 0
- Pentose and glucuronate interconversions: 4, 0
- Citrate cycle (TCA cycle): 4, 0
- Propanoate metabolism: 4, 0
- Tyrosine metabolism: 4, 0
- Butanoate metabolism: 4, 0
- Tryptophan metabolism: 4, 0
- Taurine and hypotaurine metabolism: 3, 0
- Fatty Acid Degradation: 3, 0
- D-Glutamine and D-glutamate metabolism: 3, 0
- D-Alanine metabolism: 3, 0
- Lysine degradation: 3, 0
- Phosphonate and phosphinate metabolism: 3, 0
- Phenylalanine metabolism: 3, 0
- Selenocompound metabolism: 3, 0
- Synthesis and degradation of ketone bodies: 2, 0
- beta-Alanine metabolism: 2, 0
- Sulfur metabolism: 2, 0
- Valine, leucine and isoleucine degradation: 2, 0
- Fructose and mannose metabolism: 2, 0
- Carbon fixation in photosynthetic organisms: 2, 0
- Aminobenzoate degradation: 2, 0
- Streptomycin biosynthesis: 2, 0
- Phenylpropanoid biosynthesis: 2, 0
- Benzoate degradation: 2, 0
- Naphthalene degradation: 2, 0
- D-Arginine and D-ornithine metabolism: 2, 0
- Drug metabolism - other enzymes: 2, 0
- (aminomethyl)phosphonate degradation: 1, 0
- pyruvate fermentation to acetate and lactate I: 1, 0
- superoxide radicals degradation: 1, 0
- Galactose metabolism: 1, 0
- superpathway of chorismate metabolism: 1, 0
- Fatty acid elongation: 1, 0
- superpathway of (Kdo)2-lipid A biosynthesis: 1, 0
- succinoglycan biosynthesis: 1, 0
- L-lysine biosynthesis I: 1, 0
- Ascorbate and aldarate metabolism: 1, 0
- methylglyoxal degradation VI: 1, 0
- arachidonate metabolites biosynthesis: 1, 0
- 4-hydroxyphenylacetate degradation: 1, 0
- enterobacterial common antigen biosynthesis: 1, 0
- poly(ribitol phosphate) wall teichoic acid biosynthesis I (B. subtilis): 1, 0
- Limonene and pinene degradation: 1, 0
- Biosynthesis of ansamycins: 1, 0
- oxalate degradation II: 1, 0
- N-Glycan biosynthesis: 1, 0
- Methane metabolism: 1, 0
- Penicillin and cephalosporin biosynthesis: 1, 0
- UREA CYCLE: 1, 0
- vancomycin resistance I: 1, 0
- Biosynthesis of unsaturated fatty acids: 1, 0
- Styrene degradation: 1, 0
- superpathway of cytosolic glycolysis (plants), pyruvate dehydrogenase and TCA cycle: 1, 0
- Arachidonic acid metabolism: 1, 0
- Drug metabolism - cytochrome P450: 1, 0
- ketogluconate metabolism: 1, 0
- ATP biosynthesis: 1, 0
- L-leucine degradation I: 1, 0

Biomass reaction Biomass_Bacteria: 54.613 H2O + 59.98 ATP + 0.001787 NAD + 4.5e-05 NADH + 0.000335 NADPH + 0.000112 NADP + 0.000168 CoA + 0.01128 NH3 + 0.000223 FAD + 0.000223 Pyridoxal phosphate + 0.000223 S-Adenosyl-L-methionine + 0.000279 Acetyl-CoA + 0.2557 L-Glutamate + 0.000223 Heme + 0.003008 Mn2+ + 0.5953 Glycine + 0.003008 Zn2+ + 0.4991 L-Alanine + 0.2091 GTP + 0.3334 L-Lysine + 0.2342 L-Aspartate + 0.000223 GSH + 0.00376 Sulfate + 0.2874 L-Arginine + 0.1298 CTP + 0.2557 L-Glutamine + 0.2097 L-Serine + 0.000223 TPP + 0.003008 Cu2+ + 0.1493 L-Methionine + 0.1401 UTP + 0.004512 Ca2+ + 0.05523 L-Tryptophan + 0.18 L-Phenylalanine + 0.134 L-Tyrosine + 3.1e-05 Malonyl-CoA + 9.8e-05 Succinyl-CoA + 0.08899 L-Cysteine + 0.000223 Tetrahydrofolate + 0.004512 Cl- + 0.4378 L-Leucine + 0.02481 dATP + 0.03327 Putrescine + 0.0921 L-Histidine + 0.000223 5-10-Methylenetetrahydrofolate + 0.2148 L-Proline + 0.2342 L-Asparagine + 0.003008 Co2+ + 0.4119 L-Valine + 0.2465 L-Threonine + 0.000223 10-Formyltetrahydrofolate + 0.000223 Chorismate + 0.000223 Riboflavin + 0.02561 dGTP + 0.007519 Mg + 0.006744 Spermidine + 0.2823 L-Isoleucine + 0.000223 5-Methyltetrahydrofolate + 0.02561 dCTP + 0.02481 TTP + 0.000223 Siroheme + 5.5e-05 Bactoprenyl diphosphate + 0.006767 Fe2+ + 0.006767 fe3 + 0.001345 two linked disacharide tripeptide murein units (uncrosslinked, middle of chain) + 0.000605 two disacharide linked murein units, tripeptide crosslinked tetrapeptide (A2pm->D-ala) (middle of chain) + 0.005381 two linked disacharide tetrapeptide murein units (uncrosslinked, middle of chain) + 0.005448 two disacharide linked murein units, tetrapeptide corsslinked tetrapeptide (A2pm->D-ala) (middle of chain) + 0.000673 three disacharide linked murein units (tetrapeptide crosslinked tetrapeptide (A2pm->D-ala) & tetrapeptide corsslinked tetrapeptide (A2pm->D-ala)) (middle of chain) => 59.81 ADP + 58.8062 Phosphate + 0.7498 PPi + 59.81 H+ + Biomass